Organism: Candidatus Pantoea floridensis. Proteins placed by automatic annotation (unreviewed entries).

Member: dTDP-4-amino-4,6-dideoxygalactose transaminase (EC 2.6.1.59). Genes: wecE (SAMN06273570_1628, A0A286BSZ3)
  dTDP-4-amino-4,6-dideoxy-alpha-D-galactose + 2-oxoglutarate = dTDP-4-dehydro-6-deoxy-alpha-D-glucose + L-glutamate [RHEA:10368]
Member: UDP-N-acetylglucosamine 2-epimerase (non-hydrolyzing) (EC 5.1.3.14). Genes: wecB (SAMN06273570_1633, A0A286BT05)
  UDP-N-acetyl-alpha-D-glucosamine = UDP-N-acetyl-alpha-D-mannosamine [RHEA:17213]
Member: UDP-N-acetyl-D-mannosamine dehydrogenase (EC 1.1.1.336). Genes: wecC (SAMN06273570_1632, A0A286BT13)
  UDP-N-acetyl-alpha-D-mannosamine + 2 NAD(+) + H2O = UDP-N-acetyl-alpha-D-mannosaminouronate + 2 NADH + 3 H(+) [RHEA:25780]
Member: UDP-N-acetylglucosamine--undecaprenyl-phosphate N-acetylglucosaminephosphotransferase (EC 2.7.8.33). Genes: wecA (SAMN06273570_1635, A0A286BT35)
  di-trans,octa-cis-undecaprenyl phosphate + UDP-N-acetyl-alpha-D-glucosamine = N-acetyl-alpha-D-glucosaminyl-di-trans,octa-cis-undecaprenyl diphosphate + UMP [RHEA:28090]
Member: lipopolysaccharide N-acetylmannosaminouronosyltransferase (EC 2.4.1.180). Genes: wecG (SAMN06273570_1624, A0A286BT56)
  UDP-N-acetyl-alpha-D-mannosaminouronate + N-acetyl-alpha-D-glucosaminyl-di-trans,octa-cis-undecaprenyl diphosphate = beta-D-ManNAcA-(1->4)-alpha-D-GlcNAc-di-trans,octa-cis-undecaprenyl diphosphate + UDP + H(+) [RHEA:28366]
Member: TDP-N-acetylfucosamine:lipid II N-acetylfucosaminyltransferase (EC 2.4.1.325). Genes: wecF (SAMN06273570_1626, A0A286BT15)
  beta-D-ManNAcA-(1->4)-alpha-D-GlcNAc-di-trans,octa-cis-undecaprenyl diphosphate + dTDP-4-acetamido-4,6-dideoxy-alpha-D-galactose = alpha-D-FucNAc4-(1->4)-beta-D-ManNAcA-(1->4)-D-GlcNAc-undecaprenyl diphosphate + dTDP + H(+) [RHEA:28759]
Member: dTDP-4-amino-4,6-dideoxy-D-galactose acyltransferase (EC 2.3.1.210). Genes: wecD (SAMN06273570_1629, A0A286BSY6)
  dTDP-4-amino-4,6-dideoxy-alpha-D-galactose + acetyl-CoA = dTDP-4-acetamido-4,6-dideoxy-alpha-D-galactose + CoA + H(+) [RHEA:34443]
Other members. Genes: wzyE (SAMN06273570_1625, A0A286BT27), wzxE (SAMN06273570_1627, A0A286BT34), wzzE (SAMN06273570_1634, A0A286BT65), wecH (SAMN06273570_1696, A0A286BTA6)

Pathway: enterobacterial common antigen biosynthesis (bacterial outer membrane biogenesis) in Candidatus Pantoea floridensis.
